A KEGG organism pathway
Organism: Bacteroidales bacterium CF (Prokaryotes > Bacteria > Bacteroidota > unclassified Bacteroidales)
The steps and any description are KEGG's general ones. This genome's genes are matched to them by orthology.

[Genes]
- BRDCF_p826: hypothetical protein [K04085; EC 2.8.1.-]
- mnmA (BRDCF_p1288): tRNA-specific 2-thiouridylase mnmA [K00566; EC 2.8.1.13]

Name of this pathway: Sulfur relay system - Bacteroidales bacterium CF
KEGG pathway bacc04122
Class: Genetic Information Processing > Folding, sorting and degradation

Ubiquitin and ubiquitin-like proteins (Ubls) are signalling messengers that control many cellular functions, such as cell proliferation, apoptosis, and DNA repair. It is suggested that Ub-protein modification evolved from prokaryotic sulfurtransfer systems. Molybdenum cofactor (Moco) and thiamin are sulfur-containing cofactors whose biosynthesis includes a key sulfur transfer step that uses unique sulfur carrier proteins, MoaD and ThiS. Ubiquitin, MoaD, and ThiS are all structurally related proteins whose C-termini are activated through adenylation by homologous E1-like enzymes. s2T biosynthesis may share similar chemistry with Moco and thiamin synthesis. In Saccharomyces cerevisiae, Urm1 and Uba4 function as part of a ubl protein conjugation system, though they have sequence homology to bacterial sulfur-transfer enzymes and the ability to function in sulfur transfer.
